Organism: Arabidopsis thaliana
Source: MapMan bin assignment (MapMan store resource 532)

Genes assigned to this bin (2):
- NRPE3B (DNA-directed RNA polymerase family protein)
- NRPB3 (DNA-directed RNA polymerase family protein)

MapMan bin: RNA biosynthesis > DNA-dependent RNA polymerase complexes > RNA polymerase II complex > subunit NRPB3
Identifier: 15.1.2.3
Parent bin: RNA biosynthesis > DNA-dependent RNA polymerase complexes > RNA polymerase II complex
